# RNA degradation - Deinococcus rubellus
KEGG pathway drb03018
Organism: Deinococcus rubellus (Prokaryotes > Bacteria > Deinococcota > Deinococcus)
Genes are placed on KEGG's reference pathway by orthology. The organism may not use every step.
Class: Genetic Information Processing > Folding, sorting and degradation

Genes:
eno (N0D28_01835): phosphopyruvate hydratase [K01689; EC 4.2.1.11]
N0D28_02045: DEAD/DEAH box helicase [K11927; EC 5.6.2.7]
rnr (N0D28_10850): ribonuclease R [K12573; EC 3.1.13.1]
recQ (N0D28_11345): DNA helicase RecQ [K03654; EC 5.6.2.4]
rho (N0D28_09745): transcription termination factor Rho [K03628]
rny (N0D28_13200): ribonuclease Y [K18682; EC 3.1.-.-]
N0D28_02515: ribonuclease J [K12574; EC 3.1.-.-]
pfkA (N0D28_15155): 6-phosphofructokinase [K00850; EC 2.7.1.11]
dnaK (N0D28_04015): molecular chaperone DnaK [K04043]
groL (N0D28_10465): chaperonin GroEL [K04077; EC 5.6.1.7]
ppk1 (N0D28_15035): polyphosphate kinase 1 [K00937; EC 2.7.4.1]
N0D28_08100: HD domain-containing protein [K00974; EC 2.7.7.72, 3.1.3.-, 3.1.4.-]
